A KEGG organism pathway
Organism: Corynebacterium provencense (Prokaryotes > Bacteria > Actinomycetota > Corynebacterium)
Derived from the reference map by orthology, which does not show that the pathway is active here.

Reactions
- UDP-N-acetyl-alpha-D-glucosamine => UDP-N-acetyl-3-(1-carboxyvinyl)-D-glucosamine. Phosphoenolpyruvate + UDP-N-acetyl-alpha-D-glucosamine <=> UDP-N-acetyl-3-(1-carboxyvinyl)-D-glucosamine + Orthophosphate (R00660, EC 2.5.1.7). Catalysed by UDP-N-acetylglucosamine 1-carboxyvinyltransferase: murA (Csp1_21310).
- UDP-N-acetyl-3-(1-carboxyvinyl)-D-glucosamine => UDP-N-acetylmuramate. UDP-N-acetylmuramate + NAD+ <=> UDP-N-acetyl-3-(1-carboxyvinyl)-D-glucosamine + NADH + H+ (R03191, EC 1.3.1.98). Catalysed by UDP-N-acetylmuramate dehydrogenase: murB (Csp1_05100).
- UDP-N-acetylmuramate => UDP-N-acetylmuramoyl-L-alanine. ATP + UDP-N-acetylmuramate + L-Alanine <=> ADP + Orthophosphate + UDP-N-acetylmuramoyl-L-alanine (R03193, EC 6.3.2.8). Catalysed by UDP-N-acetylmuramate--alanine ligase: murC (Csp1_16470).
- UDP-N-acetylmuramoyl-L-alanine => UDP-N-acetylmuramoyl-L-alanyl-D-glutamate. ATP + UDP-N-acetylmuramoyl-L-alanine + D-Glutamate <=> ADP + Orthophosphate + UDP-N-acetylmuramoyl-L-alanyl-D-glutamate (R02783, EC 6.3.2.9). Catalysed by UDP-N-acetylmuramoylalanine--D-glutamate ligase: murD_2 (Csp1_16500).
- UDP-N-acetylmuramoyl-L-alanyl-gamma-D-glutamyl-L-lysine + D-Alanyl-D-alanine => UDPMurNAc(oyl-L-Ala-D-gamma-Glu-L-Lys-D-Ala-D-Ala). ATP + UDP-N-acetylmuramoyl-L-alanyl-gamma-D-glutamyl-L-lysine + D-Alanyl-D-alanine <=> ADP + Orthophosphate + UDPMurNAc(oyl-L-Ala-D-gamma-Glu-L-Lys-D-Ala-D-Ala) (R04573, EC 6.3.2.10). Catalysed by UDP-N-acetylmuramoyl-tripeptide--D-alanyl-D-alanine ligase: murF (Csp1_16520).
- UDPMurNAc(oyl-L-Ala-D-gamma-Glu-L-Lys-D-Ala-D-Ala) + di-trans,poly-cis-Undecaprenyl phosphate => MurAc(oyl-L-Ala-D-gamma-Glu-L-Lys-D-Ala-D-Ala)-diphospho-undecaprenol. UDPMurNAc(oyl-L-Ala-D-gamma-Glu-L-Lys-D-Ala-D-Ala) + di-trans,poly-cis-Undecaprenyl phosphate <=> UMP + MurAc(oyl-L-Ala-D-gamma-Glu-L-Lys-D-Ala-D-Ala)-diphospho-undecaprenol (R05629, EC 2.7.8.13). Catalysed by phospho-N-acetylmuramoyl-pentapeptide-transferase: mraY (Csp1_16510).
- MurAc(oyl-L-Ala-D-gamma-Glu-L-Lys-D-Ala-D-Ala)-diphospho-undecaprenol => Undecaprenyl-diphospho-N-acetylmuramoyl-(N-acetylglucosamine)-L-alanyl-gamma-D-glutamyl-L-lysyl-D-alanyl-D-alanine. MurAc(oyl-L-Ala-D-gamma-Glu-L-Lys-D-Ala-D-Ala)-diphospho-undecaprenol + UDP-N-acetyl-alpha-D-glucosamine <=> Undecaprenyl-diphospho-N-acetylmuramoyl-(N-acetylglucosamine)-L-alanyl-gamma-D-glutamyl-L-lysyl-D-alanyl-D-alanine + UDP (R05662, EC 2.4.1.227). Catalysed by UDP-N-acetylglucosamine--N-acetylmuramyl-(pentapeptide) pyrophosphoryl-undecaprenol N-acetylglucosamine transferase: murG (Csp1_16480).
- Undecaprenyl-diphospho-N-acetylmuramoyl-(N-acetylglucosamine)-L-alanyl-gamma-D-glutamyl-L-lysyl-D-alanyl-D-alanine => Undecaprenyl-diphospho-N-acetylmuramoyl-(N-acetylglucosamine)-L-alanyl-D-isoglutaminyl-L-lysyl-D-alanyl-D-alanine. ATP + Undecaprenyl-diphospho-N-acetylmuramoyl-(N-acetylglucosamine)-L-alanyl-gamma-D-glutamyl-L-lysyl-D-alanyl-D-alanine + Ammonia <=> ADP + Orthophosphate + Undecaprenyl-diphospho-N-acetylmuramoyl-(N-acetylglucosamine)-L-alanyl-D-isoglutaminyl-L-lysyl-D-alanyl-D-alanine (R05030, EC 6.3.5.13). Catalysed by lipid II isoglutaminyl synthase (glutamine-hydrolysing): cbiA (Csp1_04260); lipid II isoglutaminyl synthase (glutamine-hydrolysing): murD_1 (Csp1_04270).
- UDP-N-acetylmuramoyl-L-alanyl-D-glutamate => UDP-N-acetylmuramoyl-L-alanyl-gamma-D-glutamyl-meso-2,6-diaminopimelate. ATP + UDP-N-acetylmuramoyl-L-alanyl-D-glutamate + meso-2,6-Diaminoheptanedioate <=> ADP + Orthophosphate + UDP-N-acetylmuramoyl-L-alanyl-gamma-D-glutamyl-meso-2,6-diaminopimelate (R02788, EC 6.3.2.13). Catalysed by UDP-N-acetylmuramoyl-L-alanyl-D-glutamate--2,6-diaminopimelate ligase: murE (Csp1_16530).
- UDP-N-acetylmuramoyl-L-alanyl-gamma-D-glutamyl-meso-2,6-diaminopimelate + D-Alanyl-D-alanine => UDP-N-acetylmuramoyl-L-alanyl-D-glutamyl-6-carboxy-L-lysyl-D-alanyl-D-alanine. ATP + UDP-N-acetylmuramoyl-L-alanyl-gamma-D-glutamyl-meso-2,6-diaminopimelate + D-Alanyl-D-alanine <=> ADP + Orthophosphate + UDP-N-acetylmuramoyl-L-alanyl-D-glutamyl-6-carboxy-L-lysyl-D-alanyl-D-alanine (R04617, EC 6.3.2.10). Catalysed by UDP-N-acetylmuramoyl-tripeptide--D-alanyl-D-alanine ligase: murF.
- UDP-N-acetylmuramoyl-L-alanyl-D-glutamyl-6-carboxy-L-lysyl-D-alanyl-D-alanine + di-trans,poly-cis-Undecaprenyl phosphate => Undecaprenyl-diphospho-N-acetylmuramoyl-L-alanyl-D-glutamyl-meso-2,6-diaminopimeloyl-D-alanyl-D-alanine. UDP-N-acetylmuramoyl-L-alanyl-D-glutamyl-6-carboxy-L-lysyl-D-alanyl-D-alanine + di-trans,poly-cis-Undecaprenyl phosphate <=> UMP + Undecaprenyl-diphospho-N-acetylmuramoyl-L-alanyl-D-glutamyl-meso-2,6-diaminopimeloyl-D-alanyl-D-alanine (R05630, EC 2.7.8.13). Catalysed by phospho-N-acetylmuramoyl-pentapeptide-transferase: mraY.
- Undecaprenyl-diphospho-N-acetylmuramoyl-L-alanyl-D-glutamyl-meso-2,6-diaminopimeloyl-D-alanyl-D-alanine => Undecaprenyl-diphospho-N-acetylmuramoyl-(N-acetylglucosamine)-L-alanyl-D-glutamyl-meso-2,6-diaminopimeloyl-D-alanyl-D-alanine. Undecaprenyl-diphospho-N-acetylmuramoyl-L-alanyl-D-glutamyl-meso-2,6-diaminopimeloyl-D-alanyl-D-alanine + UDP-N-acetyl-alpha-D-glucosamine <=> Undecaprenyl-diphospho-N-acetylmuramoyl-(N-acetylglucosamine)-L-alanyl-D-glutamyl-meso-2,6-diaminopimeloyl-D-alanyl-D-alanine + UDP (R05032, EC 2.4.1.227). Catalysed by UDP-N-acetylglucosamine--N-acetylmuramyl-(pentapeptide) pyrophosphoryl-undecaprenol N-acetylglucosamine transferase: murG.
- UDP-N-acetyl-3-(1-carboxyvinyl)-D-glucosamine => UDP-N-acetylmuramate. UDP-N-acetylmuramate + NADP+ <=> UDP-N-acetyl-3-(1-carboxyvinyl)-D-glucosamine + NADPH + H+ (R03192, EC 1.3.1.98). Catalysed by UDP-N-acetylmuramate dehydrogenase: murB.
- D-Alanine <=> D-Alanyl-D-alanine. ATP + 2 D-Alanine <=> ADP + Orthophosphate + D-Alanyl-D-alanine (R01150, EC 6.3.2.4). Catalysed by D-alanine-D-alanine ligase: ddl (Csp1_11180).
- trans,trans-Farnesyl diphosphate => di-trans,poly-cis-Undecaprenyl diphosphate. trans,trans-Farnesyl diphosphate + 8 Isopentenyl diphosphate <=> di-trans,poly-cis-Undecaprenyl diphosphate + 8 Diphosphate (R06447, EC 2.5.1.31). Catalysed by undecaprenyl diphosphate synthase: Csp1_17520.
- di-trans,poly-cis-Undecaprenyl diphosphate => di-trans,poly-cis-Undecaprenyl phosphate. di-trans,poly-cis-Undecaprenyl diphosphate + H2O <=> di-trans,poly-cis-Undecaprenyl phosphate + Orthophosphate (R05627, EC 3.6.1.27). Catalysed by undecaprenyl-diphosphatase: uppP (Csp1_14160).

Other genes on the map
- pbpB_3 (Csp1_16540): Penicillin-binding protein PbpB [K03587; EC 3.4.16.4]
- pbpA (Csp1_00940): Penicillin-binding protein A [K05364]
- dacB_1 (Csp1_07240): D-alanyl-D-alanine carboxypeptidase DacB [K07258; EC 3.4.16.4]
- dacB_2 (Csp1_22640): D-alanyl-D-alanine carboxypeptidase DacB [K07259; EC 3.4.16.4, 3.4.21.-]

The pathway described above: Peptidoglycan biosynthesis - Corynebacterium provencense
KEGG pathway cpre00550
Class: Metabolism > Glycan biosynthesis and metabolism
